A KEGG organism pathway
Organism: Bacteroides faecis (Prokaryotes > Bacteria > Bacteroidota > Bacteroides)
Projected from a reference pathway through KEGG orthologs, so not all of it need apply to this organism.
Only part of this genome's gene assignments is listed here.

[Reaction sequence 1]
(1) Propanoyl-CoA => (S)-Methylmalonyl-CoA. ATP + Propanoyl-CoA + HCO3- <=> ADP + Orthophosphate + (S)-Methylmalonyl-CoA (R01859, EC 6.4.1.3). Catalysed by propionyl-CoA carboxylase beta subunit: K6V30_20510, K6V30_23835.
(2) (S)-Methylmalonyl-CoA <=> (R)-Methylmalonyl-CoA. (R)-Methylmalonyl-CoA <=> (S)-Methylmalonyl-CoA (R02765, EC 5.1.99.1). Catalysed by methylmalonyl-CoA/ethylmalonyl-CoA epimerase: mce (K6V30_21965).
(3) (R)-Methylmalonyl-CoA <=> Succinyl-CoA (R00833, EC 5.4.99.2). Catalysed by methylmalonyl-CoA mutase: scpA (K6V30_24850), mutA (K6V30_24855).

[Further reactions]
* Oxaloacetate + Propanoyl-CoA <=> 2-Methylcitrate. 2-Methylcitrate + CoA <=> Propanoyl-CoA + Oxaloacetate + H2O (R00931, EC 2.3.3.5). Catalysed by 2-methylcitrate synthase: K6V30_24745.
* (Z)-But-2-ene-1,2,3-tricarboxylate <=> (2S,3R)-3-Hydroxybutane-1,2,3-tricarboxylate. (2S,3R)-3-Hydroxybutane-1,2,3-tricarboxylate <=> (Z)-But-2-ene-1,2,3-tricarboxylate + H2O (R04425, EC 4.2.1.99). Catalysed by aconitate hydratase A / 2-methylisocitrate dehydratase: K6V30_24755.
* Propanoyl-CoA <=> Propionyladenylate. Propionyladenylate + CoA <=> AMP + Propanoyl-CoA (R00926, EC 6.2.1.1). Catalysed by acetyl-CoA synthetase: K6V30_07265.
* Propionyladenylate <=> Propanoate. ATP + Propanoate <=> Diphosphate + Propionyladenylate (R01354, EC 6.2.1.1). Catalysed by acetyl-CoA synthetase: K6V30_07265.
* Propanoate <=> Propanoyl-CoA. ATP + Propanoate + CoA <=> ADP + Orthophosphate + Propanoyl-CoA (R00920, EC 6.2.1.13). Catalysed by acetate---CoA ligase (ADP-forming): K6V30_03490.
* Propanoyl phosphate <=> Propanoyl-CoA. Propanoyl-CoA + Orthophosphate <=> Propanoyl phosphate + CoA (R00921, EC 2.3.1.8). Catalysed by phosphate acetyltransferase: pta (K6V30_06845).
* 2-Oxobutanoate <=> Propanoyl-CoA. 2-Oxobutanoate + CoA <=> Propanoyl-CoA + Formate (R06987, EC 2.3.1.54). Catalysed by formate C-acetyltransferase: pflB (K6V30_12665).
* Thiamin diphosphate + 2-Oxobutanoate => 2-(alpha-Hydroxypropyl)thiamine diphosphate. 2-Oxobutanoate + Thiamin diphosphate <=> 2-(alpha-Hydroxypropyl)thiamine diphosphate + CO2 (R10996, EC 1.2.4.4). Catalysed by 2-oxoisovalerate dehydrogenase E1 component: K6V30_14515.
* 2-(alpha-Hydroxypropyl)thiamine diphosphate + Enzyme N6-(lipoyl)lysine <=> Enzyme N6-(S-propyldihydrolipoyl)lysine + Thiamin diphosphate (R10997, EC 1.2.4.4). Catalysed by 2-oxoisovalerate dehydrogenase E1 component: K6V30_14515.
* Enzyme N6-(dihydrolipoyl)lysine => Enzyme N6-(lipoyl)lysine. Enzyme N6-(dihydrolipoyl)lysine + NAD+ <=> Enzyme N6-(lipoyl)lysine + NADH + H+ (R07618, EC 1.8.1.4). Catalysed by dihydrolipoyl dehydrogenase: lpdA (K6V30_04510), lpdA (K6V30_14500).
* Propanoate <=> Propanoyl phosphate. ATP + Propanoate <=> ADP + Propanoyl phosphate (R01353, EC 2.7.2.1). Catalysed by acetate kinase: K6V30_06850.
* Acetyl-CoA => Malonyl-CoA. ATP + Acetyl-CoA + HCO3- <=> ADP + Orthophosphate + Malonyl-CoA (R00742, EC 6.4.1.2). Catalysed by acetyl-CoA carboxylase, biotin carboxylase subunit: accC (K6V30_20505), accC (K6V30_23825).
* Succinate <=> Succinyl-CoA. ATP + Succinate + CoA <=> ADP + Orthophosphate + Succinyl-CoA (R00405, EC 6.2.1.5). Catalysed by succinyl-CoA synthetase alpha subunit: sucD (K6V30_16975); succinyl-CoA synthetase beta subunit: sucC (K6V30_16970).
* Glycerone phosphate => Methylglyoxal. Glycerone phosphate <=> Methylglyoxal + Orthophosphate (R01016, EC 4.2.3.3). Catalysed by methylglyoxal synthase: K6V30_00475.
* Propane-1,2-diol <=> (S)-Lactaldehyde. Propane-1,2-diol + NAD+ <=> (S)-Lactaldehyde + NADH + H+ (R02257, EC 1.1.1.77). Catalysed by lactaldehyde reductase: fucO (K6V30_07325).

This pathway is Propanoate metabolism - Bacteroides faecis.
KEGG pathway bfe00640
Class: Metabolism > Carbohydrate metabolism
